Flp/Tad pili in Escherichia coli K-12 sub MG1655

Genome GCF_000005845.2 (Gammaproteobacteria); 1 of 12 orthologous groups present.

- TadD, Flp/Tad pilus assembly pilotin TadD, contains TPR repeats (COG5010): b0568 (NP_415100.1, 990 aa), b3530 (YP_026226.4, 1157 aa)
Not found in this genome: CpaA (COG4960), CpaB (COG3745), CpaC (COG4964), CpaE (COG4963), CpaF (COG4962), Flp (COG3847), RcpB (COG6008), TadB (COG4965), TadC (COG2064), TadE (COG4961), TadF (COG6007)
